sulfate activation for sulfonation

Organism: Brassica rapa FPsc
Source: Brapa_fpscCyc enzyme list, placed on PMN pathways by enzyme name (computationally predicted pathway/genome database)

Steps:
1. H+ + sulfate + ATP => adenosine 5'-phosphosulfate + diphosphate (EC 2.7.7.4; SULFATE-ADENYLYLTRANS-RXN)
   enzyme: sulfate adenylyltransferase, encoded by Brara.F03789, Brara.F01423, Brara.H02349, Brara.C03894, Brara.E01970, Brara.A02053
2. adenosine 5'-phosphosulfate + ATP => H+ + 3'-phosphoadenylyl-sulfate + ADP (EC 2.7.1.25; ADENYLYLSULFKIN-RXN)
   enzyme: adenylyl-sulfate kinase, encoded by Brara.I00959, Brara.F02473, Brara.K01909, Brara.H01764, Brara.C04102, Brara.E03484, Brara.A00081, Brara.I00843

Genes (14): Brara.F03789, Brara.F01423, Brara.H02349, Brara.C03894, Brara.E01970, Brara.A02053, Brara.I00959, Brara.F02473, Brara.K01909, Brara.H01764, Brara.C04102, Brara.E03484, Brara.A00081, Brara.I00843

Identifier: PWY-5340
Synonyms: sulfation pathway
Pathway class: Sulfur Compound Metabolism; Metabolite Activation
Evidence in the reference record: experimental

Summary (from the reference record of this pathway):
General Background The sulfonation of biological compounds (sulfoconjugation) is a fundamental metabolic process, in which a sulfate group is added to an oxygen moiety to form a sulfate ester bond. The sulfonation of biomolecules occurs widely and results in a dramatic change in the physicochemical property of the sulfonated compounds. Sulfonated macromolecules such as a glycosaminoglycan, heparin or a glucosinolate are involved in many important processes, such as cell adhesion, hemostasis, the viscoelastic properties of connective tissue, and plant defense mechanisms. The sulfonation of tyrosine residues has been established as a post-translational modification for many secretory and membrane proteins (see MONOMER-12487) and sulfated versions of lipids such as sphingolipids and galactoglycerolipids are found in the brain, peripheral nerves, and reproductive tissues of mammals. In addition, sulfoconjugation is important in the biotransformation of many low molecular weight compounds such as neurotransmitters and hormones, including catecholamines, iodothyronines, and steroids, and in the production of plant secondary metabolites, such as glucosinolates. Another role for sulfonation is the detoxification and removal of drugs and xenobiotics compounds [PMID 9668121]. About This Pathway In the course of sulfonation, inorganic sulfate must be activated prior to being transferred to an acceptor molecule [PMID 13851709]. In many organisms, including plants and mammals, 3'-phosphoadenylyl-sulfate (PAPS) is used as the universal sulfonate donor for all sulfotransferase reactions [PMID 13575436, 6107250]. The activation of inorganic sulfate to form PAPS is achieved by the concerted action of two enzymes. The first step is catalyzed by CPLX0-7428 (also known as ATP-sulfurylase) and involves the reaction of inorganic sulfate with ATP to form adenosine 5'-phosphosulfate (APS) and inorganic pyrophosphate (PPi). This enzyme has an unfavorable equilibrium (Keq ~ 10^-7 M) in the direction of APS formation, and it has been postulated that the reaction is driven by the hydrolysis of PPi by a ubiquitous inorganic pyrophosphatase [PMID 2821345]. In Escherichia coli K12 it was found that the enzymes couples the formation of APS to hydrolysis of GTP [PMID 8117661]. The second step is catalyzed by CPLX0-7428 and involves the reaction of APS with ATP to form PAPS and ADP. It should be mentioned that in plants most of the APS is used for biosynthesis of L-cysteine and L-methionine via the further reduction of APS to sulfide (see sulfate reduction II (assimilatory)). In mammals, however, all of the APS is converted to PAPS and used for sulfonation. In bacteria, fungi, yeast and plants the two enzymes are found as separate polypeptide chains. In mammals the enzymes are physically linked on a single bifunctional protein [PMID 8180221]. For an extensive list of sulfonation reactions using 3'-phosphoadenylyl-sulfate, please look at that compound's page.
